Lelliottia amnigena FDAARGOS_395
================================

Carbohydrate-active enzymes of this genome, by CAZy family (locus or protein name [GenBank protein]).
Taxonomy ID: 61646
Lineage: cellular organisms; Bacteria; Pseudomonadati; Pseudomonadota; Gammaproteobacteria; Enterobacterales; Enterobacteriaceae; Lelliottia
Glycoside Hydrolases (GH) in 61 proteins; GlycosylTransferases (GT) in 41 proteins; Polysaccharide Lyases (PL) in 5 proteins; Carbohydrate Esterases (CE) in 3 proteins; Carbohydrate-Binding Modules (CBM) in 8 proteins

GH1 (8): CO697_12240 [ATG02293.1]; CO697_01710 [ATG00385.1]; CO697_11750 [ATG04114.1]; CO697_09475 [ATG01798.1]; CO697_15895 [ATG02966.1]; CO697_10625 [ATG02005.1]; CO697_17195 [ATG03204.1]; CO697_12465 [ATG02333.1]
GH2 (1): CO697_21680 (LacZ) [ATG04008.1]
GH3 (2): CO697_03290 [ATG00671.1]; CO697_09435 [ATG01790.1]
GH4 (3): CO697_10755 [ATG02030.1]; CO697_03790 [ATG00767.1]; CO697_17075 [ATG03180.1]
GH8 (2): CO697_15720 [ATG02936.1]; CO697_15675 [ATG02927.1]
GH13 (4): CO697_08345 [ATG01594.1]; CO697_17855 [ATG03323.1]; CO697_06810 [ATG01311.1]; CO697_19385 (TreC) [ATG03589.1]
GH18 (1): CO697_03735 (fragment) [ATG00756.1]
GH20 (1): CO697_19405 [ATG03593.1]
GH23 (3): CO697_12720 [ATG02378.1]; CO697_19940 [ATG03689.1]; CO697_07480 [ATG01431.1]
GH23+CBM50+CBM50 (1): CO697_20950 [ATG03874.1]
GH24 (3): CO697_15515 [ATG02899.1]; CO697_09150 [ATG01740.1]; CO697_06335 [ATG04067.1]
GH28 (1): CO697_06225 [ATG01214.1]
GH31 (3): CO697_17480 [ATG03250.1]; CO697_16645 [ATG03102.1]; CO697_01735 [ATG00390.1]
GH32 (3): CO697_05755 [ATG01127.1]; CO697_05765 [ATG01129.1]; CO697_05595 [ATG01099.1]
GH36 (1): CO697_16530 [ATG03079.1]
GH37 (2): CO697_07460 (TreA) [ATG01427.1]; CO697_15580 (TreF) [ATG02911.1]
GH43 (1): CO697_20475 [ATG03792.1]
GH43+CBM91 (1): CO697_10670 [ATG02013.1]
GH73 (1): CO697_03145 (FlgJ) [ATG00645.1]
GH77 (1): CO697_15165 [ATG02833.1]
GH88 (1): CO697_13060 [ATG02442.1]
GH102 (1): CO697_12110 [ATG02270.1]
GH103 (1): CO697_11700 [ATG02193.1]
GH104 (1): CO697_21640 [ATG04003.1]
GH105 (1): CO697_07910 [ATG01513.1]
GH144+GH29 (1): CO697_08355 [ATG01596.1]
GH154 (1): CO697_13070 [ATG02444.1]
GH186 (2): CO697_02990 (MdoG) [ATG04039.1]; CO697_05335 (MdoD) [ATG01051.1]
GHnc (5): CO697_17865 [ATG04154.1]; CO697_17095 [ATG03184.1]; CO697_18035 [ATG03352.1]; CO697_01775 [ATG00397.1]; CO697_03235 [ATG00662.1]
GT2 (12): CO697_06275 [ATG01224.1]; CO697_17655 [ATG03283.1]; CO697_15685 (BcsA) [ATG02929.1]; CO697_17705 [ATG03293.1]; CO697_17635 [ATG03279.1]; CO697_08875 (WcaE) [ATG01690.1]; CO697_08775 [ATG01672.1]; CO697_02995 [ATG00616.1]; CO697_15740 (BcsA) [ATG02940.1]; CO697_08900 (WcaA) [ATG01694.1]; CO697_06030 [ATG01178.1]; CO697_08535 [ATG01629.1]
GT4 (5): CO697_08820 (WcaL) [ATG01680.1]; CO697_08765 [ATG01670.1]; CO697_08850 (WcaI) [ATG01686.1]; CO697_17670 [ATG03286.1]; CO697_17665 [ATG03285.1]
GT5 (1): CO697_15205 [ATG02841.1]
GT9 (3): CO697_17675 (RfaQ) [ATG03287.1]; CO697_17685 [ATG03289.1]; CO697_17680 [ATG03288.1]
GT19 (1): CO697_20810 [ATG03852.1]
GT20 (1): CO697_08050 [ATG01540.1]
GT26 (1): CO697_16055 [ATG02993.1]
GT28 (1): CO697_20375 (MurG) [ATG03772.1]
GT30 (1): CO697_17640 [ATG03280.1]
GT35 (2): CO697_15200 [ATG02840.1]; CO697_15170 [ATG02834.1]
GT41 (1): CO697_08315 [ATG01588.1]
GT51 (4): CO697_15055 [ATG02811.1]; CO697_10740 [ATG02027.1]; CO697_20655 (MrcB) [ATG03823.1]; CO697_14170 [ATG02648.1]
GT56 (1): CO697_16065 [ATG02995.1]
GT83 (1): CO697_06015 [ATG01175.1]
GT119 (2): CO697_20370 [ATG03771.1]; CO697_00945 [ATG00254.1]
GT120 (1): CO697_16060 [ATG02994.1]
GT122 (1): CO697_08770 [ATG01671.1]
GTnc (2): CO697_08890 (WcaC) [ATG01693.1]; CO697_08555 [ATG01633.1]
PL2 (1): CO697_19585 [ATG03626.1]
PL5 (1): CO697_05845 (fragment) [ATG01143.1]
PL9 (1): CO697_16890 [ATG03144.1]
PL22 (2): CO697_12325 [ATG02310.1]; CO697_12300 [ATG02305.1]
CE8 (1): CO697_01460 [ATG00337.1]
CE9 (1): CO697_01095 [ATG00275.1]
CE11 (1): CO697_20405 (LpxC) [ATG03778.1]
CBM34+GH13 (1): CO697_21350 [ATG03947.1]
CBM48+GH13 (2): CO697_15220 [ATG02844.1]; CO697_15215 [ATG02843.1]
CBM50 (3): CO697_07820 [ATG01495.1]; CO697_11870 [ATG02225.1]; CO697_12395 [ATG02320.1]